[NiFe] hydrogenase maturation in Mycobacterium basiliense

Class: Protein modification. Proteins placed by automatic annotation (unreviewed entries).

Member. Genes: hypF (MB901379_01681, A0A447GCE4)
  C-terminal L-cysteinyl-[HypE protein] + carbamoyl phosphate + ATP + H2O = C-terminal S-carboxamide-L-cysteinyl-[HypE protein] + AMP + phosphate + diphosphate + H(+) [RHEA:55636]
